EMBL GEMs Deinococcus peraridilitoris DSM 19664: Vitamins and Cofactor Biosynthesis
Organism: Deinococcus peraridilitoris DSM 19664
12 reactions and 11 genes.
The model file names no subsystems; reactions are grouped by the subsystem or pathway that their identifiers have in BiGG, VMH, KEGG or MetaCyc, so a group may be only a fragment of its pathway.

1. Acyl Carrier Protein Synthase (ACPS), EC 3.6.1.-
   CoA + H2O => 2 H+ + Pantetheine 4'-phosphate + Adenosine 3',5'-bisphosphate  (cytosol)
   Genes: WP_052326596.1

2. Futalosine synthase (FUTS)
   Chorismate + H+ + IMP + Phosphoenolpyruvate => CO2 + 2 Phosphate + Pyruvate + Futalosine  (cytosol)
   Genes: WP_015236437.1

3. Futalosine hydrolase (FUTH), EC 3.2.2.26
   H2O + Futalosine => Hypoxanthine + De-hypoxanthine futalosine  (cytosol)
   Genes: WP_015234820.1

4. Dehypoxanthinylfutalosine cyclase (DHXFUTC)
   2 S-Adenosyl-L-methionine + 2 Flavodoxin reduced + De-hypoxanthine futalosine => 2 5'-Deoxyadenosine + 2 Flavodoxin semi oxidized + 2 L-Methionine + Cyclic de-hypoxanthine futalosine  (cytosol)
   Genes: WP_015236438.1 or WP_015237023.1

5. 1,4-dihydroxy-6-naphthoate synthase (DHNAS)
   Cyclic de-hypoxanthine futalosine => 1,4-Dihydroxy-2-naphthoate + D-Glyceraldehyde  (cytosol)
   Genes: WP_015236697.1

6. Hydroxymethylpyrimidine kinase (CTP) (HMPK2)
   4-Amino-5-hydroxymethyl-2-methylpyrimidine + CTP => 4-Amino-2-methyl-5-phosphomethylpyrimidine + CDP + H+  (cytosol)
   Genes: WP_015234119.1

7. Hydroxymethylpyrimidine kinase (UTP) (HMPK3)
   4-Amino-5-hydroxymethyl-2-methylpyrimidine + UTP => 4-Amino-2-methyl-5-phosphomethylpyrimidine + H+ + UDP  (cytosol)
   Genes: WP_015234119.1

8. Hydroxymethylpyrimidine kinase (GTP) (HMPK4)
   4-Amino-5-hydroxymethyl-2-methylpyrimidine + GTP => 4-Amino-2-methyl-5-phosphomethylpyrimidine + GDP + H+  (cytosol)
   Genes: WP_015234119.1

9. 5,10-methylenetetrahydrofolate reductase (FADH2) (MTHFR), EC 1.7.99.5
   FADH2 + H+ + 5,10-Methylenetetrahydrofolate => 5-Methyltetrahydrofolate + FAD  (cytosol)
   Genes: WP_015237327.1

10. Phosphopantothenate-cysteine ligase (PPNCL), EC 6.3.2.5
   D-4'-Phosphopantothenate + CTP + L-Cysteine => N-((R)-4-Phosphopantothenoyl)-L-cysteine + CDP + H+ + Phosphate  (cytosol)
   Genes: WP_085931724.1

11. Oxygen Independent coproporphyrinogen-III oxidase (CPPPGOAN2)
   2 S-Adenosyl-L-methionine + Coproporphyrinogen III + 2 NADPH + 2 Ferredoxin (oxidized form 4:2) => 2 CO2 + 2 5'-Deoxyadenosine + 2 H+ + 2 L-Methionine + 2 NADP+ + Protoporphyrinogen IX + 2 Ferredoxin (reduced form 4:2)  (cytosol)
   Genes: WP_083865775.1

12. 2C-methyl-D-erythritol 2,4 cyclodiphosphate dehydratase (MECDPDH4)
   2-C-methyl-D-erythritol 2,4-cyclodiphosphate + H+ + Ferredoxin (reduced form 4:2) => 1-hydroxy-2-methyl-2-(E)-butenyl 4-diphosphate + H2O + Ferredoxin (oxidized form 4:2)  (cytosol)
   Genes: WP_015237094.1